EMBL GEMs Oleiagrimonas soli 3 5X: Cofactor and Prosthetic Group Biosynthesis
Organism: Oleiagrimonas soli 3 5X
118 reactions and 99 genes.
The model file names no subsystems; reactions are grouped by the subsystem or pathway that their identifiers have in BiGG, VMH, KEGG or MetaCyc, so a group may be only a fragment of its pathway.

reaction | equation | compartment | EC | gene rule | PMID
4-aminobenzoate synthase | 4-amino-4-deoxychorismate -> 4-Aminobenzoate + H+ + Pyruvate | cytosol | 4.1.3.38 | WP_043100332.1 or WP_043100334.1 | -
Dihydropteroate synthase | 4-Aminobenzoate + 6-hydroxymethyl-dihydropterin pyrophosphate -> Dihydropteroate + Diphosphate | cytosol | 2.5.1.15 | WP_043103412.1 | -
Dihydrofolate synthase | ATP + Dihydropteroate + L-Glutamate -> ADP + 7,8-Dihydrofolate + H+ + Phosphate | cytosol | 6.3.2.17 | WP_043103264.1 | -
Dihydrofolate reductase | 7,8-Dihydrofolate + H+ + NADPH <-> NADP+ + 5,6,7,8-Tetrahydrofolate | cytosol | 1.5.1.3 | WP_043102037.1 | -
1-deoxy-D-xylulose 5-phosphate synthase | Glyceraldehyde 3-phosphate + H+ + Pyruvate -> CO2 + 1-deoxy-D-xylulose 5-phosphate | cytosol | 2.2.1.7 | WP_043102119.1 | -
1-deoxy-D-xylulose reductoisomerase | 1-deoxy-D-xylulose 5-phosphate + H+ + NADPH -> 2-C-methyl-D-erythritol 4-phosphate + NADP+ | cytosol | 1.1.1.267 | WP_043100090.1 | -
2-C-methyl-D-erythritol 4-phosphate cytidylyltransferase | 2-C-methyl-D-erythritol 4-phosphate + CTP + H+ -> 4-(cytidine 5'-diphospho)-2-C-methyl-D-erythritol + Diphosphate | cytosol | 2.7.7.60 | WP_043101260.1 | -
4-(cytidine 5'-diphospho)-2-C-methyl-D-erythritol kinase | 4-(cytidine 5'-diphospho)-2-C-methyl-D-erythritol + ATP -> 2-phospho-4-(cytidine 5'-diphospho)-2-C-methyl-D-erythritol + ADP + H+ | cytosol | 2.7.1.148 | WP_052395242.1 | -
2-C-methyl-D-erythritol 2,4-cyclodiphosphate synthase | 2-phospho-4-(cytidine 5'-diphospho)-2-C-methyl-D-erythritol -> 2-C-methyl-D-erythritol 2,4-cyclodiphosphate + CMP | cytosol | 4.6.1.12 | WP_043101258.1 | -
2C-methyl-D-erythritol 2,4 cyclodiphosphate dehydratase | 2-C-methyl-D-erythritol 2,4-cyclodiphosphate + NADH -> 1-hydroxy-2-methyl-2-(E)-butenyl 4-diphosphate + H2O + NAD+ | cytosol | - | WP_052394875.1 | -
1-hydroxy-2-methyl-2-(E)-butenyl 4-diphosphate reductase (dmpp) | H+ + 1-hydroxy-2-methyl-2-(E)-butenyl 4-diphosphate + NADH -> Dimethylallyl diphosphate + H2O + NAD+ | cytosol | 1.17.1.2 | WP_043100310.1 or WP_043100801.1 | -
Dimethylallyltranstransferase | Dimethylallyl diphosphate + Isopentenyl diphosphate -> Geranyl diphosphate + Diphosphate | cytosol | 2.5.1.1 | WP_043100066.1 | -
Geranyltranstransferase | Geranyl diphosphate + Isopentenyl diphosphate -> Farnesyl diphosphate + Diphosphate | cytosol | 2.5.1.10 | WP_043100066.1 | -
Heme O synthase | Farnesyl diphosphate + H2O + Protoheme -> Heme O + Diphosphate | cytosol | 2.5.1.- | WP_043104491.1 | -
Octaprenyl pyrophosphate synthase | Farnesyl diphosphate + 5 Isopentenyl diphosphate -> All-trans-Octaprenyl diphosphate + 5 Diphosphate | cytosol | 2.5.1.90 | WP_043102221.1 | -
1,4-dihydroxy-2-naphthoate octaprenyltransferase | 1,4-Dihydroxy-2-naphthoate + H+ + All-trans-Octaprenyl diphosphate -> 2-Demethylmenaquinol 8 + CO2 + Diphosphate | cytosol | 2.5.1.74 | - | -
S-adenosylmethione:2-demthylmenaquinole methyltransferase (menaquinone 8) | 2-Demethylmenaquinol 8 + S-Adenosyl-L-methionine -> S-Adenosyl-L-homocysteine + H+ + Menaquinol 8 | cytosol | 2.1.1.163 | WP_043102805.1 | -
Undecaprenyl diphosphate synthase | Farnesyl diphosphate + 8 Isopentenyl diphosphate -> 8 Diphosphate + Undecaprenyl diphosphate | cytosol | 2.5.1, 2.5.1.31, 2.5.1. | WP_043100094.1 | -
1-hydroxy-2-methyl-2-(E)-butenyl 4-diphosphate reductase (ipdp) | H+ + 1-hydroxy-2-methyl-2-(E)-butenyl 4-diphosphate + NADH -> H2O + Isopentenyl diphosphate + NAD+ | cytosol | 1.17.1.2 | WP_043100310.1 or WP_043100801.1 | -
Pyridoxine 5'-phosphate synthase | 1-deoxy-D-xylulose 5-phosphate + NAD+ + O-Phospho-4-hydroxy-L-threonine -> CO2 + H+ + 2 H2O + NADH + Pyridoxine 5'-phosphate + Phosphate | cytosol | - | WP_043102237.1 and WP_043102746.1 | -
Pyridoxine 5'-phosphate oxidase | O2 + Pyridoxine 5'-phosphate -> Hydrogen peroxide + Pyridoxal 5'-phosphate | cytosol | 1.4.3.5 | WP_043099801.1 or WP_043100275.1 | -
D-alanine transaminase | D-Alanine + Pyridoxal 5'-phosphate -> Pyridoxamine 5'-phosphate + Pyruvate | cytosol | - | WP_043099467.1 or WP_043099723.1 or (WP_043099467.1 and WP_043099723.1) | -
Pyridoxamine 5'-phosphate oxidase | H2O + O2 + Pyridoxamine 5'-phosphate -> Hydrogen peroxide + Ammonium + Pyridoxal 5'-phosphate | cytosol | 1.4.3.5 | WP_043099801.1 or WP_043100275.1 | -
Alanine transaminase | L-Alanine + Pyridoxal 5'-phosphate -> Pyridoxamine 5'-phosphate + Pyruvate | cytosol | - | WP_043099467.1 or WP_043099723.1 or (WP_043099467.1 and WP_043099723.1) | -
Thiazole phosphate synthesis | ATP + L-Cysteine + 1-deoxy-D-xylulose 5-phosphate + L-Tyrosine -> 4-Methyl-5-(2-phosphoethyl)-thiazole + L-Alanine + AMP + CO2 + H+ + H2O + Diphosphate + 4-Hydroxy-benzyl alcohol | cytosol | - | WP_043099738.1 | -
Thiamine-phosphate diphosphorylase | 2-Methyl-4-amino-5-hydroxymethylpyrimidine diphosphate + 4-Methyl-5-(2-phosphoethyl)-thiazole + H+ -> Diphosphate + Thiamin monophosphate | cytosol | 2.5.1.3 | WP_043104069.1 | -
Thiamine-phosphate kinase | ATP + Thiamin monophosphate -> ADP + Thiamine diphosphate | cytosol | 2.7.4.16 | WP_043099738.1 | -
Thiamin pyrophosphatase | H2O + Thiamine diphosphate -> H+ + Phosphate + Thiamin monophosphate | cytosol | 3.6.1.15 | WP_043101039.1 | -
S-adenosylmethione:2-demethylmenaquinone methyltransferase | 2-Demethylmenaquinone 8 + S-Adenosyl-L-methionine -> S-Adenosyl-L-homocysteine + H+ + Menaquinone 8 | cytosol | - | WP_043102805.1 | -
Aspartate 1-decarboxylase | L-Aspartate + H+ -> Beta-Alanine + CO2 | cytosol | 4.1.1.15 | WP_043100272.1 | -
Pantothenate synthase | Beta-Alanine + ATP + (R)-Pantoate -> AMP + H+ + (R)-Pantothenate + Diphosphate | cytosol | 6.3.2.1 | WP_043100269.1 | -
Pantothenate kinase | ATP + (R)-Pantothenate -> D-4'-Phosphopantothenate + ADP + H+ | cytosol | 2.7.1.33 | WP_043099501.1 | -
Phosphopantothenate-cysteine ligase | D-4'-Phosphopantothenate + CTP + L-Cysteine -> N-((R)-4-Phosphopantothenoyl)-L-cysteine + CMP + H+ + Diphosphate | cytosol | 6.3.2.5 | WP_043098792.1 | -
Phosphopantothenoylcysteine decarboxylase | N-((R)-4-Phosphopantothenoyl)-L-cysteine + H+ -> CO2 + Pantetheine 4'-phosphate | cytosol | 4.1.1.36 | WP_043098792.1 | -
Pantetheine-phosphate adenylyltransferase | ATP + H+ + Pantetheine 4'-phosphate -> Dephospho-CoA + Diphosphate | cytosol | 2.7.7.3 | WP_043101932.1 | -
Dephospho-CoA kinase | ATP + Dephospho-CoA -> ADP + CoA + H+ | cytosol | 2.7.1.24 | WP_043102035.1 | -
L-aspartate oxidase | L-Aspartate + Ubiquinone-8 -> H+ + Iminoaspartate + Ubiquinol-8 | cytosol | - | - | -
Quinolinate synthase | Dihydroxyacetone phosphate + Iminoaspartate -> 2 H2O + Phosphate + Quinolinate | cytosol | 2.5.1.72 | - | -
Nicotinate-nucleotide diphosphorylase (carboxylating) | 2 H+ + 5-Phospho-alpha-D-ribose 1-diphosphate + Quinolinate -> CO2 + Nicotinate D-ribonucleotide + Diphosphate | cytosol | 2.4.2.19 | WP_043099880.1 | -
Biotin synthase (ala-L producing) | L-Cysteine + Dethiobiotin -> L-Alanine + Biotin + 2 H+ | cytosol | - | WP_043104433.1 | -
Biotin synthase | Dethiobiotin + 2 Sulfur <-> Biotin + Hydrogen sulfide | cytosol | 2.8.1.6 | - | -
Biotin synthase | S-Adenosyl-L-methionine + Dethiobiotin + Sulfur -> Biotin + 5'-Deoxyadenosine + H+ + L-Methionine | cytosol | 2.8.1.6 | WP_043104433.1 | -
5'-deoxyadenosine nuclosidase | 5'-Deoxyadenosine + H2O -> 5'-deoxyribose + Adenine | cytosol | - | - | -
3,4-Dihydroxy-2-butanone-4-phosphate synthase | D-Ribulose 5-phosphate -> 3,4-dihydroxy-2-butanone 4-phosphate + Formate + H+ | cytosol | 4.1.99.12 | WP_043099729.1 | -
Riboflavin synthase | 4-(1-D-Ribitylamino)-5-aminouracil + 3,4-dihydroxy-2-butanone 4-phosphate -> 6,7-Dimethyl-8-(1-D-ribityl)lumazine + 2 H2O + Phosphate | cytosol | 2.5.1.78 | WP_043099733.1 | -
Riboflavin synthase | 2 6,7-Dimethyl-8-(1-D-ribityl)lumazine -> 4-(1-D-Ribitylamino)-5-aminouracil + Riboflavin | cytosol | 2.5.1.9 | WP_043099728.1 | -
Riboflavin kinase | ATP + Riboflavin -> ADP + FMN + H+ | cytosol | 2.7.1.26 | WP_043100304.1 or WP_052394433.1 | -
FMN adenylyltransferase | ATP + FMN + H+ -> FAD + Diphosphate | cytosol | 2.7.7.2 | WP_043100304.1 | -
FMN reductase | FMN + H+ + NADH -> Reduced FMN + NAD+ | cytosol | 1.5.1.42 | WP_043099473.1 or WP_043102189.1 | -
FMN reductase | FMN + H+ + NADPH -> Reduced FMN + NADP+ | cytosol | 1.5.1.39 | WP_043099473.1 | -
1,4-dihydroxy-2-napthoyl-CoA synthase | H+ + O-Succinylbenzoyl-CoA -> 1,4-dihydroxy-2-napthoyl-CoA + H2O | cytosol | - | - | -
1,4-dihydroxy-2-napthoyl-CoA thioesterase | 1,4-dihydroxy-2-napthoyl-CoA + H2O -> CoA + 1,4-Dihydroxy-2-naphthoate + H+ | cytosol | - | WP_043102173.1 | -
Erythrose 4-phosphate dehydrogenase | D-Erythrose 4-phosphate + H2O + NAD+ <-> 4-Phospho-D-erythronate + 2 H+ + NADH | cytosol | 1.2.1.72 | WP_043099545.1 | -
Erythronate 4-phosphate (4per) dehydrogenase | 4-Phospho-D-erythronate + NAD+ <-> H+ + NADH + 2-Oxo-3-hydroxy-4-phosphobutanoate | cytosol | 1.1.1.290 | - | -
O-Phospho-4-hydroxy-L-threonine:2-oxoglutarate aminotransferase | L-Glutamate + 2-Oxo-3-hydroxy-4-phosphobutanoate <-> 2-Oxoglutarate + O-Phospho-4-hydroxy-L-threonine | cytosol | 2.6.1.52 | WP_043103501.1 | -
4-Hydroxy-L-threonine synthase | H2O + O-Phospho-4-hydroxy-L-threonine -> 4-Hydroxy-L-threonine + Phosphate | cytosol | 4.2.3.1 | WP_043104412.1 | -
4-Hydroxy-L-threonine kinase | 4-Hydroxy-L-threonine + ATP -> ADP + H+ + O-Phospho-4-hydroxy-L-threonine | cytosol | 2.7.1 | - | -
GDP diphosphokinase | ATP + GDP -> AMP + H+ + Guanosine 3',5'-bis(diphosphate) | cytosol | 2.7.6.5 | WP_043102071.1 or WP_043102458.1 | -
Guanosine-3',5'-bis(diphosphate) 3'-diphosphatase | H2O + Guanosine 3',5'-bis(diphosphate) -> GDP + Diphosphate | cytosol | 3.1.7.2 | WP_043102458.1 | -
Gamma-glutamylcysteine synthetase | ATP + L-Cysteine + L-Glutamate -> ADP + Gamma-L-Glutamyl-L-cysteine + H+ + Phosphate | cytosol | 6.3.2.2 | - | -
Glutathione synthetase | ATP + Gamma-L-Glutamyl-L-cysteine + Glycine -> ADP + Reduced glutathione + H+ + Phosphate | cytosol | 6.3.2.3 | WP_043098937.1 or WP_043099822.1 | -
Formaldehyde glutathione ligase (spontaneous) | Formaldehyde + Reduced glutathione <-> Hydroxymethylglutathione | cytosol | 4.4.1.22 | none (spontaneous) | -
Formaldehyde dehydrogenase | Hydroxymethylglutathione + NAD+ <-> S-Formylglutathione + H+ + NADH | cytosol | 1.1.1, 1.1.1.284 | WP_043099151.1 | -
S-Formylglutathione hydralase | S-Formylglutathione + H2O -> Formate + Reduced glutathione + H+ | cytosol | 3.1.2.12 | WP_043099074.1 | -
Glutathione oxidoreductase | Oxidized glutathione + H+ + NADPH <-> 2 Reduced glutathione + NADP+ | cytosol | 1.8.1.7 | WP_043101480.1 | -
Glutathione hydralase (periplasmic) | Reduced glutathione + H2O -> Cys-Gly + L-Glutamate | periplasm | 3.4.19, 3.4.19.13 | WP_043100486.1 | -
GTP cyclohydrolase I | GTP + H2O -> 2-Amino-4-hydroxy-6-(erythro-1,2,3-trihydroxypropyl)dihydropteridine triphosphate + Formate + H+ | cytosol | 3.5.4.16 | WP_043104129.1 | -
Dihydroneopterin triphosphate pyrophosphatase | 2-Amino-4-hydroxy-6-(erythro-1,2,3-trihydroxypropyl)dihydropteridine triphosphate + H2O -> Dihydroneopterin monophosphate + H+ + Diphosphate | cytosol | 3.6.1.67 | WP_043103796.1 or WP_043104305.1 or WP_081945108.1 or WP_081945199.1 | -
Dihydroneopterin monophosphate dephosphorylase | Dihydroneopterin monophosphate + H2O -> Dihydroneopterin + Phosphate | cytosol | 3.6.1.- | WP_043104305.1 or WP_081945108.1 or WP_081945199.1 | -
Dihydroneopterin aldolase reversible | Dihydroneopterin <-> 6-hydroxymethyl dihydropterin + Glycolaldehyde | cytosol | 4.1.2.25 | WP_043099322.1 | -
6-hydroxymethyl-dihydropterin pyrophosphokinase | 6-hydroxymethyl dihydropterin + ATP -> 6-hydroxymethyl-dihydropterin pyrophosphate + AMP + H+ | cytosol | 2.7.6.3 | WP_043099325.1 or WP_081945252.1 | -
GTP cyclohydrolase II (25drapp) | GTP + 3 H2O -> 2,5-Diamino-6-(ribosylamino)-4-(3H)-pyrimidinone 5'-phosphate + Formate + 2 H+ + Diphosphate | cytosol | 3.5.4.25 | - | -
Diaminohydroxyphosphoribosylaminopryrimidine deaminase (25drapp) | 2,5-Diamino-6-(ribosylamino)-4-(3H)-pyrimidinone 5'-phosphate + H+ + H2O -> 5-Amino-6-(5'-phosphoribosylamino)uracil + Ammonium | cytosol | 3.5.4.26 | WP_043103085.1 | -
5-amino-6-(5-phosphoribosylamino)uracil reductase | 5-Amino-6-(5'-phosphoribosylamino)uracil + H+ + NADPH -> 5-Amino-6-(5'-phosphoribitylamino)uracil + NADP+ | cytosol | 1.1.1.193 | WP_043103085.1 | -
Pyrimidine phosphatase | 5-Amino-6-(5'-phosphoribitylamino)uracil + H2O -> 4-(1-D-Ribitylamino)-5-aminouracil + Phosphate | cytosol | 3.1.3.- | - | -
GTP diphosphokinase | ATP + GTP -> AMP + Guanosine 3'-diphosphate 5'-triphosphate + H+ | cytosol | 2.7.6.5 | WP_043102071.1 | -
Guanosine 3'-diphosphate 5'-triphosphate 3'-diphosphatase | Guanosine 3'-diphosphate 5'-triphosphate + H2O -> GTP + Diphosphate | cytosol | 3.1.7.2 | WP_043102458.1 | -
Guanosine-5'-triphosphate,3'-diphosphate diphosphatase | Guanosine 3'-diphosphate 5'-triphosphate + H2O -> H+ + Phosphate + Guanosine 3',5'-bis(diphosphate) | cytosol | 3.6.1.40 | WP_081945111.1 | -
Hydroxymethylpyrimidine kinase (ATP) | 4-Amino-5-hydroxymethyl-2-methylpyrimidine + ATP -> 4-Amino-2-methyl-5-phosphomethylpyrimidine + ADP + H+ | cytosol | 2.7.1.49 | WP_043104069.1 | -
Phosphomethylpyrimidine kinase | 4-Amino-2-methyl-5-phosphomethylpyrimidine + ATP -> 2-Methyl-4-amino-5-hydroxymethylpyrimidine diphosphate + ADP | cytosol | 2.7.4.7 | WP_043104069.1 | -
2-Methyl-4-amino-5-hydroxymethylpyrimidine diphosphatase | 2-Methyl-4-amino-5-hydroxymethylpyrimidine diphosphate + H2O -> 4-Amino-2-methyl-5-phosphomethylpyrimidine + H+ + Phosphate | cytosol | - | WP_043101039.1 | -
Isochorismate synthase | Chorismate <-> Isochorismate | cytosol | 5.4.4.2 | - | -
Isochorismatase | H2O + Isochorismate -> 2,3-Dihydro-2,3-dihydroxybenzoate + Pyruvate | cytosol | 3.3.2.1 | - | -
2,3-dihydro-2,3-dihydroxybenzoate dehydrogenase | 2,3-Dihydro-2,3-dihydroxybenzoate + NAD+ <-> 2,3-Dihydroxybenzoate + H+ + NADH | cytosol | 1.3.1.28 | WP_043099887.1 | -
2,3-dihydroxybenzoate adenylate synthase | 2,3-Dihydroxybenzoate + ATP + H+ -> (2,3-Dihydroxybenzoyl)adenylate + Diphosphate | cytosol | 2.7.7.58 | - | -
Enterochelin synthase | 3 (2,3-Dihydroxybenzoyl)adenylate + 3 L-seryl-AMP -> 6 AMP + Enterochelin + 6 H+ | cytosol | - | WP_081945012.1 | -
Lipoyl(octanoyl) transferase | H+ + Octanoyl-ACP (n-C8:0ACP) -> Acyl carrier protein + Octanoate (protein bound) | cytosol | - | WP_043099411.1 | -
Lipoate synthase | [4Fe-4S] iron-sulfur cluster + 2 S-Adenosyl-L-methionine + H+ + NAD+ + Octanoate (protein bound) -> [2Fe-2S] iron-sulfur cluster + 2 5'-Deoxyadenosine + 2 Fe2+ + Lipoate (protein bound) + 2 L-Methionine + NADH | cytosol | - | WP_043099413.1 | -
Biotin synthase | [2Fe-2S] iron-sulfur cluster + S-Adenosyl-L-methionine + Dethiobiotin -> [2Fe-1S] desulfurated iron-sulfur cluster + Biotin + 5'-Deoxyadenosine + H+ + L-Methionine | cytosol | - | WP_043104433.1 | -
SUF [2Fe-2S] regeneration | [2Fe-1S] desulfurated iron-sulfur cluster + ATP + H2O + SufBCD scaffold complex + SufSE with bound sulfur -> ADP + 5 H+ + Phosphate + SufBCD with bound [2Fe-2S] cluster + SufSE sulfur acceptor complex | cytosol | - | WP_043099986.1 and WP_043099990.1 and WP_043099991.1 and WP_043100450.1 and WP_081945095.1 | -
SUF [2Fe-2S] Synthesis II | ATP + FADH2 + 2 Fe2+ + H2O + SufBCD with bound [2Fe-2S] cluster + 2 SufSE with bound sulfur -> ADP + FAD + 7 H+ + Phosphate + SufBCD with two bound [2Fe-2S] clusters + 2 SufSE sulfur acceptor complex | cytosol | - | - | -
SUF [4Fe-4S] Reduction | FADH2 + 2 H+ + SufBCD with two bound [2Fe-2S] clusters -> FAD + SufBCD with bound [4Fe-4S] cluster | cytosol | - | WP_043099986.1 and WP_043099990.1 and WP_081945095.1 | -
SUF [4Fe-4S] Transfer | 4 H+ + SufBCD with bound [4Fe-4S] cluster -> [4Fe-4S] iron-sulfur cluster + SufBCD scaffold complex | cytosol | - | WP_043099986.1 and WP_043099990.1 and WP_043101467.1 and WP_081945095.1 | -
SUF Cysteine desulfuration | L-Cysteine + SufSE sulfur acceptor complex -> L-Alanine + SufSE with bound sulfur | cytosol | - | WP_043099991.1 and WP_043100450.1 | -
SUF [2Fe-2S] Transfer | 4 H+ + SufBCD with bound [2Fe-2S] cluster -> [2Fe-2S] iron-sulfur cluster + SufBCD scaffold complex | cytosol | - | WP_043099986.1 and WP_043099990.1 and WP_043101467.1 and WP_081945095.1 | -
Ferrochelatase | Fe2+ + Protoporphyrin -> 2 H+ + Protoheme | cytosol | 4.99.1.1 | WP_081945043.1 | -
Sirohydrochlorin ferrochelatase | Fe2+ + Sirohydrochlorin -> 3 H+ + Siroheme | cytosol | 4.99.1.4 | WP_043099903.1 | -
3-methyl-2-oxobutanoate hydroxymethyltransferase | 3-Methyl-2-oxobutanoate + H2O + 5,10-Methylenetetrahydrofolate -> 2-Dehydropantoate + 5,6,7,8-Tetrahydrofolate | cytosol | 2.1.2.11 | WP_081945113.1 | -
2-dehydropantoate 2-reductase | 2-Dehydropantoate + H+ + NADPH -> NADP+ + (R)-Pantoate | cytosol | 1.1.1.169 | WP_043102599.1 or WP_043104554.1 | -
NAD diphosphatase | H2O + NAD+ -> AMP + 2 H+ + NMN | cytosol | 3.6.1.9 | WP_043101188.1 or WP_043104323.1 | -
Nicotinamide-nucleotide adenylyltransferase | ATP + H+ + NMN -> NAD+ + Diphosphate | cytosol | 2.7.7.18 | WP_043098881.1 | -
NAD kinase | ATP + NAD+ -> ADP + H+ + NADP+ | cytosol | 2.7.1.23 | WP_043103316.1 | -
NAD synthase (nh3) | ATP + Deamino-NAD+ + Ammonium -> AMP + H+ + NAD+ + Diphosphate | cytosol | 6.3.1.5 | WP_043102198.1 | -
Nmn hydrolysis | H2O + NMN -> Phosphate + N Ribosylnicotinamide C11H15N2O5 | extracellular space | 3.1.3.5 | WP_043104290.1 | -
Ribosylnicotinamide kinase | ATP + N Ribosylnicotinamide C11H15N2O5 -> ADP + H+ + NMN | cytosol | 2.7.1.22 | WP_043099482.1 | -
(L-seryl)adenylate synthase | ATP + H+ + L-Serine <-> Diphosphate + L-seryl-AMP | cytosol | - | WP_081945061.1 | -
Coproporphyrinogen oxidase (O2 required) | Coproporphyrinogen III + 2 H+ + O2 -> 2 CO2 + 2 H2O + Protoporphyrinogen IX | cytosol | 1.3.3.3 | WP_043098995.1 | -
Protoporphyrinogen oxidase (aerobic) | 1.5 O2 + Protoporphyrinogen IX -> 3 H2O + Protoporphyrin | cytosol | 1.3.3.4 | WP_043102124.1 or WP_043104314.1 | -
Oxygen Independent coproporphyrinogen-III oxidase | 2 S-Adenosyl-L-methionine + Coproporphyrinogen III -> 2 CO2 + 2 5'-Deoxyadenosine + 2 L-Methionine + Protoporphyrinogen IX | cytosol | 1.3.99.22 | WP_043099540.1 or WP_043102484.1 | -
Glutamate-1-semialdehyde aminotransferase | L-Glutamate 1-semialdehyde <-> 5-Amino-4-oxopentanoate | cytosol | 5.4.3.8 | WP_043104071.1 | -
Porphobilinogen synthase | 2 5-Amino-4-oxopentanoate -> H+ + 2 H2O + Porphobilinogen | cytosol | 4.2.1.24 | WP_043104165.1 | -
Hydroxymethylbilane synthase | H2O + 4 Porphobilinogen -> Hydroxymethylbilane + 4 Ammonium | cytosol | 4.3.1.8 | WP_081945289.1 | -
Uroporphyrinogen-III synthase | Hydroxymethylbilane -> H2O + Uroporphyrinogen III | cytosol | 4.2.1.75 | - | -
Uroporphyrinogen methyltransferase | 2 S-Adenosyl-L-methionine + Uroporphyrinogen III -> 2 S-Adenosyl-L-homocysteine + Dihydrosirohydrochlorin + H+ | cytosol | 2.1.1.107 | WP_043099903.1 | -
Sirohydrochlorin dehydrogenase (NAD) | Dihydrosirohydrochlorin + NAD+ -> H+ + NADH + Sirohydrochlorin | cytosol | 1.3.1.76 | WP_043099903.1 | -
Uroporphyrinogen decarboxylase (uroporphyrinogen III) | 4 H+ + Uroporphyrinogen III -> 4 CO2 + Coproporphyrinogen III | cytosol | 4.1.1.37 | WP_043099794.1 | -
Glutamyl-tRNA reductase | L-Glutamyl-tRNA(Glu) + H+ + NADPH -> L-Glutamate 1-semialdehyde + NADP+ + TRNA (Glu) | cytosol | 1.2.1.70 | WP_043101872.1 | -
Glutamyl-tRNA synthetase | ATP + L-Glutamate + TRNA (Glu) -> AMP + L-Glutamyl-tRNA(Glu) + Diphosphate | cytosol | 6.1.1.24 | WP_043101293.1 or WP_043101592.1 | -

Genes: WP_043101039.1, WP_043104412.1, WP_043100332.1, WP_043100334.1, WP_043099467.1, WP_043099723.1, WP_043102805.1, WP_043103085.1, WP_043100272.1, WP_043104433.1, WP_052395242.1, WP_043098995.1, WP_043099540.1, WP_043102484.1, WP_043099729.1, WP_043099887.1, WP_043102037.1, WP_043103264.1, WP_043102173.1, WP_043099322.1, WP_043103412.1, WP_043100066.1, WP_043100310.1, WP_043100801.1, WP_043104305.1, WP_081945108.1, WP_081945199.1, WP_043103796.1, WP_043102035.1, WP_043102599.1, WP_043104554.1, WP_043100090.1, WP_043102119.1, WP_043099545.1, WP_081945012.1, WP_043099151.1, WP_081945043.1, WP_043100304.1, WP_043099473.1, WP_043102189.1, WP_043104071.1, WP_043102071.1, WP_043102458.1, WP_043101872.1, WP_043101293.1, WP_043101592.1, WP_043101480.1, WP_043100486.1, WP_043098937.1, WP_043099822.1, WP_043104129.1, WP_081945111.1, WP_043104491.1, WP_081945289.1, WP_043104069.1, WP_043099325.1, WP_081945252.1, WP_043099411.1, WP_043099413.1, WP_052394875.1, WP_043101258.1, WP_043101260.1, WP_081945113.1, WP_043101188.1, WP_043104323.1, WP_043103316.1, WP_043102198.1, WP_043098881.1, WP_043104290.1, WP_043099880.1, WP_043102221.1, WP_043103501.1, WP_043100269.1, WP_043099801.1, WP_043100275.1, WP_043102237.1, WP_043102746.1, WP_043099501.1, WP_043104165.1, WP_043098792.1, WP_043102124.1, WP_043104314.1, WP_043101932.1, WP_052394433.1, WP_043099733.1, WP_043099728.1, WP_043099482.1, WP_043099986.1, WP_043099990.1, WP_043099991.1, WP_043100450.1, WP_081945095.1, WP_043101467.1, WP_081945061.1, WP_043099074.1, WP_043099903.1, WP_043099738.1, WP_043100094.1, WP_043099794.1